Organism: Amycolatopsis sulphurea. Proteins placed by automatic annotation (unreviewed entries).

Member: enoyl-[acyl-carrier-protein] reductase (NADH) (EC 1.3.1.9). Genes: ATK36_0988 (A0A2A9G398)
  a 2,3-saturated acyl-[ACP] + NAD(+) = a (2E)-enoyl-[ACP] + NADH + H(+) [RHEA:10240]

Pathway: mycolic acid biosynthesis (lipid metabolism) in Amycolatopsis sulphurea.
